Organism: Tarenaya hassleriana
Source: SpiderflowerCyc enzyme list, placed on PMN pathways by enzyme name (computationally predicted pathway/genome database)

Steps:
1. a tRNAGln + L-glutamate + ATP => an L-glutamyl-[tRNAGln] + AMP + diphosphate (EC 6.1.1.24)
   no enzyme is linked to this step in the database
2. ATP + an L-glutamyl-[tRNAGln] => a 5-phosphooxy-L-glutamyl-[tRNAGln] + ADP
   no enzyme is linked to this step in the database
3. L-glutamine + H2O => L-glutamate + ammonia + H+ (EC 3.5.1.38, 3.5.1.2)
   enzyme: glutaminase, encoded by LOC104811618, LOC104811925, LOC104811981, LOC104812695, LOC104814334, LOC104814830, LOC104815924, LOC104816140, LOC104816195, LOC104816414, LOC104817993, LOC104819300, LOC104819417, LOC104820363, LOC104798995, LOC104823297, LOC104824040, LOC104800615, LOC104826356, LOC104826408, LOC104803262, LOC104804337, LOC104803742, LOC104827052, LOC104804573, LOC104805203, LOC104805240, LOC104808741, LOC104809396, LOC104825947, LOC104810521, LOC104810706
4. a 5-phosphooxy-L-glutamyl-[tRNAGln] + ammonium => an L-glutaminyl-[tRNAGln] + phosphate + H+
   no enzyme is linked to this step in the database
   follows step 2

Genes (32): LOC104811618, LOC104811925, LOC104811981, LOC104812695, LOC104814334, LOC104814830, LOC104815924, LOC104816140, LOC104816195, LOC104816414, LOC104817993, LOC104819300, LOC104819417, LOC104820363, LOC104798995, LOC104823297, LOC104824040, LOC104800615, LOC104826356, LOC104826408, LOC104803262, LOC104804337, LOC104803742, LOC104827052, LOC104804573, LOC104805203, LOC104805240, LOC104808741, LOC104809396, LOC104825947, LOC104810521, LOC104810706

This is the pathway glutaminyl-tRNAgln biosynthesis via transamidation

Identifier: PWY-5921
Pathway class: Aminoacyl-tRNA Charging
Linked pathways: L-glutamate -> L-glutamate Biosynthesis
Evidence in the reference record: computational

Summary (from the reference record of this pathway):
The production of glutaminyl-tRNA-gln can occur in two different ways. In Gram-negative bacteria and in the cytosol of eukaryotic cells, there are separate tRNA synthetases for charging tRNAgln with L-glutamine and tRNAGlu with L-glutamate (see tRNA charging). However, Gram-positive bacteria (such as Bacillus subtilis), archaea and the chloroplasts and mitochondria of eukaryotic cells lack a synthetase for charging tRNAgln with L-glutamine (although in some protists and fungi, it is imported from the cytosol into mitochondria). This results in a misacylation of tRNAgln with L-glutamate by a nondiscriminating glutamyl-tRNAGlx synthetase. A second enzyme, glutamyl-tRNAGln amidotransferase, is used to transamidate the misacylated glutamyl-tRNA(gln) to glutaminyl-tRNA-gln. In [PMID 9342321] and in [PMID 18441100]). Other tRNA-dependent amino acid transformations have been reported for asparaginyl-tRNA, selenocysteinyl-tRNA and formylmethionyl-tRNA (reviewed in [PMID 9048478]).
